Organism: Campylobacter upsaliensis. Proteins placed by automatic annotation (unreviewed entries).

Member: UDP-N-acetylmuramate dehydrogenase (EC 1.3.1.98). Genes: murB (CT510_01735, A0A612B9Z6)
  UDP-N-acetyl-alpha-D-muramate + NADP(+) = UDP-N-acetyl-3-O-(1-carboxyvinyl)-alpha-D-glucosamine + NADPH + H(+) [RHEA:12248]
Member: glutamate racemase (EC 5.1.1.3). Genes: murI (CT510_03095, A0A5L4NWR7)
  L-glutamate = D-glutamate [RHEA:12813]
Member: UDP-N-acetylmuramoyl-L-alanine--D-glutamate ligase (EC 6.3.2.9). Genes: murD (CT510_01270, A0A7U8B339)
  UDP-N-acetyl-alpha-D-muramoyl-L-alanine + D-glutamate + ATP = UDP-N-acetyl-alpha-D-muramoyl-L-alanyl-D-glutamate + ADP + phosphate + H(+) [RHEA:16429]
Member: UDP-N-acetylglucosamine 1-carboxyvinyltransferase (EC 2.5.1.7). Genes: murA (CT510_07645, A0A7U8G9A1)
  phosphoenolpyruvate + UDP-N-acetyl-alpha-D-glucosamine = UDP-N-acetyl-3-O-(1-carboxyvinyl)-alpha-D-glucosamine + phosphate [RHEA:18681]
Member: UDP-N-acetylmuramate--L-alanine ligase (EC 6.3.2.8). Genes: murC (CT510_05965, A0A7U8G8X0)
  UDP-N-acetyl-alpha-D-muramate + L-alanine + ATP = UDP-N-acetyl-alpha-D-muramoyl-L-alanine + ADP + phosphate + H(+) [RHEA:23372]
Member: UDP-N-acetylmuramoyl-L-alanyl-D-glutamate--2,6-diaminopimelate ligase (EC 6.3.2.13). Genes: murE (CT510_03945, A0A7U8G8S0)
  UDP-N-acetyl-alpha-D-muramoyl-L-alanyl-D-glutamate + meso-2,6-diaminopimelate + ATP = UDP-N-acetyl-alpha-D-muramoyl-L-alanyl-gamma-D-glutamyl-meso-2,6-diaminopimelate + ADP + phosphate + H(+) [RHEA:23676]
Member: peptidoglycan glycosyltransferase (EC 2.4.99.28). Genes: CT510_04455 (A0A5L8V5A6)
  [GlcNAc-(1->4)-Mur2Ac(oyl-L-Ala-gamma-D-Glu-L-Lys-D-Ala-D-Ala)](n)-di-trans,octa-cis-undecaprenyl diphosphate + beta-D-GlcNAc-(1->4)-Mur2Ac(oyl-L-Ala-gamma-D-Glu-L-Lys-D-Ala-D-Ala)-di-trans,octa-cis-undecaprenyl diphosphate = [GlcNAc-(1->4)-Mur2Ac(oyl-L-Ala-gamma-D-Glu-L-Lys-D-Ala-D-Ala)](n+1)-di-trans,octa-cis-undecaprenyl diphosphate + di-trans,octa-cis-undecaprenyl diphosphate + H(+) [RHEA:23708]
Member: phospho-N-acetylmuramoyl-pentapeptide-transferase (EC 2.7.8.13). Genes: mraY (CT510_05360, A0A5L8V2T8)
  UDP-N-acetyl-alpha-D-muramoyl-L-alanyl-gamma-D-glutamyl-meso-2,6-diaminopimeloyl-D-alanyl-D-alanine + di-trans,octa-cis-undecaprenyl phosphate = di-trans,octa-cis-undecaprenyl diphospho-N-acetyl-alpha-D-muramoyl-L-alanyl-D-glutamyl-meso-2,6-diaminopimeloyl-D-alanyl-D-alanine + UMP [RHEA:28386]
Member: undecaprenyldiphospho-muramoylpentapeptide beta-N-acetylglucosaminyltransferase (EC 2.4.1.227). Genes: murG (CT510_00780, A0A5L4RCW0)
  di-trans,octa-cis-undecaprenyl diphospho-N-acetyl-alpha-D-muramoyl-L-alanyl-D-glutamyl-meso-2,6-diaminopimeloyl-D-alanyl-D-alanine + UDP-N-acetyl-alpha-D-glucosamine = di-trans,octa-cis-undecaprenyl diphospho-[N-acetyl-alpha-D-glucosaminyl-(1->4)]-N-acetyl-alpha-D-muramoyl-L-alanyl-D-glutamyl-meso-2,6-diaminopimeloyl-D-alanyl-D-alanine + UDP + H(+) [RHEA:31227]
Other members. Genes: murJ (CT510_01345, A0A5M2IBX7), CT510_02815 (A0A7U8B2I0)

Pathway: peptidoglycan biosynthesis (cell wall biogenesis) in Campylobacter upsaliensis.
